A KEGG organism pathway
Organism: Terriglobus roseus (Prokaryotes > Bacteria > Acidobacteriota > Terriglobus)
The steps and any description are KEGG's general ones. This genome's genes are matched to them by orthology.

Reaction sequence 1
Step 1: Uracil <=> 5,6-Dihydrouracil. 5,6-Dihydrouracil + NAD+ <=> Uracil + NADH + H+ (R00977, EC 1.3.1.1). Catalysed by dihydropyrimidine dehydrogenase (NAD+) subunit PreT: Terro_4344; dihydropyrimidine dehydrogenase (NAD+) subunit PreA: Terro_4343.
Step 2: 5,6-Dihydrouracil <=> 3-Ureidopropionate. 5,6-Dihydrouracil + H2O <=> 3-Ureidopropionate (R02269, EC 3.5.2.2). Catalysed by dihydropyrimidinase: Terro_4342.
Step 3: 3-Ureidopropionate => beta-Alanine. 3-Ureidopropionate + H2O <=> beta-Alanine + CO2 + Ammonia (R00905, EC 3.5.1.6). Catalysed by beta-ureidopropionase / N-carbamoyl-L-amino-acid hydrolase: Terro_4345.
Step 4: New starting compound: Thymine <=> (R)-5,6-Dihydrothymine. (R)-5,6-Dihydrothymine + NAD+ <=> Thymine + NADH + H+ (R11026, EC 1.3.1.1). Catalysed by dihydropyrimidine dehydrogenase (NAD+) subunit PreT: Terro_4344; dihydropyrimidine dehydrogenase (NAD+) subunit PreA: Terro_4343.
Step 5: (R)-5,6-Dihydrothymine <=> (R)-3-Ureidoisobutyrate. (R)-5,6-Dihydrothymine + H2O <=> (R)-3-Ureidoisobutyrate (R03055, EC 3.5.2.2). Catalysed by dihydropyrimidinase: Terro_4342.
Step 6: (R)-3-Ureidoisobutyrate => (R)-3-Amino-2-methylpropanoate. (R)-3-Ureidoisobutyrate + H2O <=> (R)-3-Amino-2-methylpropanoate + CO2 + Ammonia (R04666, EC 3.5.1.6). Catalysed by beta-ureidopropionase / N-carbamoyl-L-amino-acid hydrolase: Terro_4345.

Reaction sequence 2
Step 1: UMP <=> UDP. ATP + UMP <=> ADP + UDP (R00158, EC 2.7.4.22). Catalysed by uridylate kinase: Terro_3594.
Step 2: UDP <=> UTP. ATP + UDP <=> ADP + UTP (R00156, EC 2.7.4.6). Catalysed by nucleoside-diphosphate kinase: Terro_0834.
Step 3: UTP => CTP. ATP + UTP + Ammonia <=> ADP + Orthophosphate + CTP (R00571, EC 6.3.4.2). Catalysed by CTP synthase: Terro_3246. Alternatively: ATP + UTP + L-Glutamine + H2O <=> ADP + Orthophosphate + CTP + L-Glutamate (R00573, EC 6.3.4.2). Catalysed by CTP synthase: Terro_3246.
Step 4: CTP <=> CDP. ATP + CDP <=> ADP + CTP (R00570, EC 2.7.4.6). Catalysed by nucleoside-diphosphate kinase: Terro_0834.

Reaction sequence 3
Step 1: ADP => dADP. dADP + Thioredoxin disulfide + H2O <=> Thioredoxin + ADP (R02017, EC 1.17.4.1). Catalysed by ribonucleoside-diphosphate reductase alpha chain: Terro_2067, Terro_2434; ribonucleoside-diphosphate reductase beta chain: Terro_2068, Terro_2435.
Step 2: dADP => dATP. ATP + dADP <=> ADP + dATP (R01137, EC 2.7.4.6). Catalysed by nucleoside-diphosphate kinase: Terro_0834.
Step 3: New starting compound: GDP => dGDP. dGDP + Thioredoxin disulfide + H2O <=> GDP + Thioredoxin (R02019, EC 1.17.4.1). Catalysed by ribonucleoside-diphosphate reductase alpha chain: Terro_2067, Terro_2434; ribonucleoside-diphosphate reductase beta chain: Terro_2068, Terro_2435.
Step 4: dGDP => dGTP. ATP + dGDP <=> ADP + dGTP (R01857, EC 2.7.4.6). Catalysed by nucleoside-diphosphate kinase: Terro_0834.
Step 5: New starting compound: CDP => dCDP. dCDP + Thioredoxin disulfide + H2O <=> Thioredoxin + CDP (R02024, EC 1.17.4.1). Catalysed by ribonucleoside-diphosphate reductase alpha chain: Terro_2067, Terro_2434; ribonucleoside-diphosphate reductase beta chain: Terro_2068, Terro_2435.
Step 6: dCDP <=> dCTP. ATP + dCDP <=> ADP + dCTP (R02326, EC 2.7.4.6). Catalysed by nucleoside-diphosphate kinase: Terro_0834.
Step 7: New starting compound: UDP => dUDP. dUDP + Thioredoxin disulfide + H2O <=> Thioredoxin + UDP (R02018, EC 1.17.4.1). Catalysed by ribonucleoside-diphosphate reductase alpha chain: Terro_2067, Terro_2434; ribonucleoside-diphosphate reductase beta chain: Terro_2068, Terro_2435.
Step 8: dUDP <=> dUTP. ATP + dUDP <=> ADP + dUTP (R02331, EC 2.7.4.6). Catalysed by nucleoside-diphosphate kinase: Terro_0834.

Reaction sequence 4
Step 1: L-Glutamine => Carbamoyl phosphate. 2 ATP + L-Glutamine + HCO3- + H2O <=> 2 ADP + Orthophosphate + L-Glutamate + Carbamoyl phosphate (R00575, EC 6.3.5.5). Catalysed by carbamoyl-phosphate synthase large subunit: Terro_1987, Terro_2353; carbamoyl-phosphate synthase small subunit: Terro_1988, Terro_2354.
Step 2: Carbamoyl phosphate => N-Carbamoyl-L-aspartate. Carbamoyl phosphate + L-Aspartate <=> Orthophosphate + N-Carbamoyl-L-aspartate (R01397, EC 2.1.3.2). Catalysed by aspartate carbamoyltransferase catalytic subunit: Terro_4118.
Step 3: N-Carbamoyl-L-aspartate <=> (S)-Dihydroorotate. (S)-Dihydroorotate + H2O <=> N-Carbamoyl-L-aspartate (R01993, EC 3.5.2.3). Catalysed by dihydroorotase: Terro_2019, Terro_2385, Terro_4119.
Step 4: (S)-Dihydroorotate <=> Orotate. (S)-Dihydroorotate + NAD+ <=> Orotate + H+ + NADH (R01869, EC 1.3.1.14). Catalysed by dihydroorotate dehydrogenase (NAD+) catalytic subunit: Terro_3419.
Step 5: Orotate + 5-Phospho-alpha-D-ribose 1-diphosphate <=> Orotidine 5'-phosphate. Orotidine 5'-phosphate + Diphosphate <=> Orotate + 5-Phospho-alpha-D-ribose 1-diphosphate (R01870, EC 2.4.2.10). Catalysed by orotate phosphoribosyltransferase: Terro_1548.
Step 6: Orotidine 5'-phosphate => UMP. Orotidine 5'-phosphate <=> UMP + CO2 (R00965, EC 4.1.1.23). Catalysed by orotidine-5'-phosphate decarboxylase: Terro_1942.

Reaction sequence 5 (genes listed for only part of it)
Step 1: UDP => dUDP. Reaction R02018 (Terro_2067, Terro_2434, Terro_2068, Terro_2435), as in step 7 of reaction sequence 3.
Step 2: dUDP <=> dUTP. Reaction R02331 (Terro_0834), as in step 8 of reaction sequence 3.
Step 3: dUTP => dUMP. dUTP + H2O <=> dUMP + Diphosphate (R02100, EC 3.6.1.23). Catalysed by dUTP diphosphatase: Terro_4064.
Step 4: dUMP => dTMP. Reaction R02101 or R06613. No gene is listed for this step.
Step 5: dTMP => dTDP. ATP + dTMP <=> ADP + dTDP (R02094, EC 2.7.4.9). Catalysed by dTMP kinase: Terro_1911.
Step 6: dTDP <=> dTTP. ATP + dTDP <=> ADP + dTTP (R02093, EC 2.7.4.6). Catalysed by nucleoside-diphosphate kinase: Terro_0834.

Further reactions
* 3-Oxopropanoate => 3-Hydroxypropanoate. 3-Hydroxypropanoate + NADP+ <=> 3-Oxopropanoate + NADPH + H+ (R09289, EC 1.1.1.-). Catalysed by 3-hydroxy acid dehydrogenase / malonic semialdehyde reductase: Terro_0944.
* Uracil => UMP. UMP + Diphosphate <=> Uracil + 5-Phospho-alpha-D-ribose 1-diphosphate (R00966, EC 2.4.2.9). Catalysed by pyrimidine operon attenuation protein / uracil phosphoribosyltransferase: Terro_4114.
* Uridine => UMP. ATP + Uridine <=> ADP + UMP (R00964, EC 2.7.1.48). Catalysed by uridine kinase: Terro_3829.
* Uridine => UMP. UTP + Uridine <=> UDP + UMP (R00967). Catalysed by uridine kinase: Terro_3829.
* Uridine => UMP. GTP + Uridine <=> GDP + UMP (R00968, EC 2.7.1.48). Catalysed by uridine kinase: Terro_3829.
* Uridine => UMP. ITP + Uridine <=> IDP + UMP (R00970). Catalysed by uridine kinase: Terro_3829.
* Uridine => UMP. dGTP + Uridine <=> dGDP + UMP (R01880). Catalysed by uridine kinase: Terro_3829.
* Uridine => UMP. dTTP + Uridine <=> dTDP + UMP (R02097). Catalysed by uridine kinase: Terro_3829.
* Uridine => UMP. dCTP + Uridine <=> dCDP + UMP (R02327). Catalysed by uridine kinase: Terro_3829.
* Uridine => UMP. dUTP + Uridine <=> dUDP + UMP (R02332). Catalysed by uridine kinase: Terro_3829.
* dUMP => dUDP. ATP + dUMP <=> ADP + dUDP (R02098, EC 2.7.4.9). Catalysed by dTMP kinase: Terro_1911.
* Deoxyuridine => dUMP. ATP + Deoxyuridine <=> ADP + dUMP (R02099, EC 2.7.1.21). Catalysed by thymidine kinase: Terro_3328.
* Thymidine => dTMP. ATP + Thymidine <=> ADP + dTMP (R01567, EC 2.7.1.21). Catalysed by thymidine kinase: Terro_3328.
* dTTP => dTMP. dTTP + H2O <=> dTMP + Diphosphate (R11323, EC 3.6.1.9, 3.6.1.-). Catalysed by nucleoside triphosphate diphosphatase: Terro_1600; nucleoside triphosphate pyrophosphatase: Terro_0035.
* UTP => UMP. UTP + H2O <=> UMP + Diphosphate (R00662, EC 3.6.1.9, 3.6.1.-). Catalysed by nucleoside triphosphate diphosphatase: Terro_1600; nucleoside triphosphate pyrophosphatase: Terro_0035.
* CTP => CMP. CTP + H2O <=> CMP + Diphosphate (R00515, EC 3.6.1.9, 3.6.1.-). Catalysed by nucleoside triphosphate diphosphatase: Terro_1600; nucleoside triphosphate pyrophosphatase: Terro_0035.
* Cytidine => CMP. ATP + Cytidine <=> ADP + CMP (R00513, EC 2.7.1.48). Catalysed by uridine kinase: Terro_3829.
* Cytidine => CMP. UTP + Cytidine <=> UDP + CMP (R00516). Catalysed by uridine kinase: Terro_3829.
* CMP <=> CDP. ATP + CMP <=> ADP + CDP (R00512, EC 2.7.4.25). Catalysed by CMP/dCMP kinase: Terro_0707.
* dCMP <=> dCDP. ATP + dCMP <=> ADP + dCDP (R01665, EC 2.7.4.25). Catalysed by CMP/dCMP kinase: Terro_0707.
* 2'-Deoxy-5-hydroxymethylcytidine-5'-diphosphate => 2'-Deoxy-5-hydroxymethylcytidine-5'-triphosphate. 2'-Deoxy-5-hydroxymethylcytidine-5'-diphosphate + ATP <=> 2'-Deoxy-5-hydroxymethylcytidine-5'-triphosphate + ADP (R00139, EC 2.7.4.6). Catalysed by nucleoside-diphosphate kinase: Terro_0834.
* Deoxycytidine => Deoxyuridine. Deoxycytidine + H2O <=> Deoxyuridine + Ammonia (R02485, EC 3.5.4.5). Catalysed by cytidine deaminase: Terro_0721.
* dCTP => dUTP. dCTP + H2O <=> dUTP + Ammonia (R02325, EC 3.5.4.13). Catalysed by dCTP deaminase: Terro_2749.
* Cytidine => CMP. GTP + Cytidine <=> GDP + CMP (R00517, EC 2.7.1.48). Catalysed by uridine kinase: Terro_3829.
* Cytidine => CMP. dATP + Cytidine <=> dADP + CMP (R01548). Catalysed by uridine kinase: Terro_3829.
* Cytidine => Uridine. Cytidine + H2O <=> Uridine + Ammonia (R01878, EC 3.5.4.5). Catalysed by cytidine deaminase: Terro_0721.
* Cytidine => CMP. dGTP + Cytidine <=> dGDP + CMP (R02091). Catalysed by uridine kinase: Terro_3829.
* Cytidine => CMP. dCTP + Cytidine <=> dCDP + CMP (R02371). Catalysed by uridine kinase: Terro_3829.
* Cytidine => CMP. dUTP + Cytidine <=> dUDP + CMP (R02372). Catalysed by uridine kinase: Terro_3829.
* 2',3'-Cyclic UMP => 3'-UMP. 2',3'-Cyclic UMP + H2O <=> 3'-UMP (R03538, EC 3.1.4.16). Catalysed by 2',3'-cyclic-nucleotide 2'-phosphodiesterase: Terro_1800.
* 2',3'-Cyclic CMP => 3'-CMP. 2',3'-Cyclic CMP + H2O <=> 3'-CMP (R03929, EC 3.1.4.16). Catalysed by 2',3'-cyclic-nucleotide 2'-phosphodiesterase: Terro_1800.

This pathway is Pyrimidine metabolism - Terriglobus roseus.
KEGG pathway trs00240
Class: Metabolism > Nucleotide metabolism

Modules complete in this genome
* Pyrimidine degradation, uracil => beta-alanine, thymine => 3-aminoisobutanoate (M00046)
* Pyrimidine ribonucleotide biosynthesis, UMP => UDP/UTP,CDP/CTP (M00052)
* Deoxyribonucleotide biosynthesis, ADP/GDP/CDP/UDP => dATP/dGTP/dCTP/dUTP (M00053)
